Nucleotide-sugar metabolism in Aerococcus urinaehominis

Class: Carbohydrate metabolism. Proteins placed by automatic annotation (unreviewed entries).

Member: UTP--glucose-1-phosphate uridylyltransferase (EC 2.7.7.9). Genes: AWM75_05240 (A0A0X8FLD3), AWM75_06195 (A0A109RI40)
  alpha-D-glucose 1-phosphate + UTP + H(+) = UDP-alpha-D-glucose + diphosphate [RHEA:19889]
